MapMan bin: Protein translocation > mitochondrion > inner mitochondrion membrane presequence-dependent insertion system
Species: Eucalyptus grandis
Database: MapMan bin assignment (PLAZA 5.0)
Identifier: 23.2.5
Parent bin: Protein translocation > mitochondrion
Child terms with annotated genes: Protein translocation > mitochondrion > inner mitochondrion membrane presequence-dependent insertion system > membrane insertase (Oxa1) (3)

Protein translocation > mitochondrion > inner mitochondrion membrane presequence-dependent insertion system > membrane insertase (Oxa1) (3):
Eucgr.E00060 LOC104443367 LOC104443991
